Organism: Fragaria vesca. PlantSEED functional roles with their genes and reactions; genes were assigned by protein similarity to curated Arabidopsis enzymes.

Transketolase (EC 2.2.1.1)
  genes: mrna03904.1-v1.0-hybrid
  Glyceraldehyde3-phosphate + beta-D-Fructose 6-phosphate <=> D-Xylulose5-phosphate + D-Erythrose4-phosphate
  Glyceraldehyde3-phosphate + Sedoheptulose7-phosphate <=> ribose-5-phosphate + D-Xylulose5-phosphate
Ribose-phosphate pyrophosphokinase (EC 2.7.6.1)
  genes: mrna03591.1-v1.0-hybrid, mrna28710.1-v1.0-hybrid, mrna10752.1-v1.0-hybrid
  ATP + ribose-5-phosphate <=> AMP + H+ + PRPP
6-phosphogluconate dehydrogenase, decarboxylating (EC 1.1.1.44)
  genes: mrna04184.1-v1.0-hybrid, mrna05596.1-v1.0-hybrid, mrna27907.1-v1.0-hybrid
  NADP + 6-Phospho-D-gluconate <=> NADPH + CO2 + D-Ribulose5-phosphate
  NAD + 6-Phospho-D-gluconate <=> NADH + CO2 + D-Ribulose5-phosphate
Ribulose-phosphate 3-epimerase (EC 5.1.3.1)
  genes: mrna25907.1-v1.0-hybrid, mrna26048.1-v1.0-hybrid
  D-Ribulose5-phosphate <=> D-Xylulose5-phosphate
Transaldolase (EC 2.2.1.2)
  genes: mrna32246.1-v1.0-hybrid
  Glyceraldehyde3-phosphate + Sedoheptulose7-phosphate <=> D-Erythrose4-phosphate + beta-D-Fructose 6-phosphate
Glucose-6-phosphate 1-dehydrogenase (EC 1.1.1.49)
  genes: mrna15527.1-v1.0-hybrid, mrna15604.1-v1.0-hybrid, mrna26419.1-v1.0-hybrid, mrna00291.1-v1.0-hybrid
  NADP + beta-D-Glucose 6-phosphate <=> NADPH + H+ + 6-phospho-D-glucono-1-5-lactone
6-phosphogluconolactonase (EC 3.1.1.31), eukaryotic type
  genes: mrna12768.1-v1.0-hybrid
  H2O + 6-phospho-D-glucono-1-5-lactone => H+ + 6-Phospho-D-gluconate
Ribose 5-phosphate isomerase A (EC 5.3.1.6)
  genes: mrna16258.1-v1.0-hybrid, mrna16545.1-v1.0-hybrid
  ribose-5-phosphate <=> D-Ribulose5-phosphate
Ribokinase (EC 2.7.1.12)
  genes: mrna27367.1-v1.0-hybrid
  ATP + beta-D-Ribofuranose <=> ADP + H+ + ribose-5-phosphate

PlantSEED subsystem: Pentose phosphate pathway.
Class: Central Carbon
MetaCyc pathways covered: pentose phosphate pathway (non-oxidative branch); pentose phosphate pathway (oxidative branch) I